Sec pathway in Brachyspira intermedia PWSA

Genome GCF_000223215.1 (Spirochaetota); 6 of 9 orthologous groups present.

- SecA, Preprotein translocase subunit SecA (COG0653): BINT_RS04895 (WP_014487444.1, 980 aa)
- SecE, Preprotein translocase subunit SecE (COG0690): BINT_RS11595 (WP_014488771.1, 106 aa)
- SecY, Preprotein translocase subunit SecY (COG0201): BINT_RS12450 (WP_012671635.1, 446 aa)
- Srp, Signal recognition particle GTPase Srp/Ffh (COG0541): BINT_RS13065 (WP_012671545.1, 451 aa)
- FtsY, Signal recognition particle GTPase FtsY (COG0552): BINT_RS05195 (WP_014487500.1, 325 aa)
- YidC, Membrane protein insertase Oxa1/YidC/SpoIIIJ (COG0706): BINT_RS01515 (WP_014486796.1, 623 aa), BINT_RS06175 (WP_014487693.1, 997 aa), BINT_RS07295 (WP_014487923.1, 1001 aa), BINT_RS12905 (WP_014489010.1, 900 aa)
Not found in this genome: SecB (COG1952), SecG (COG1314), Oxa1 (COG1422)
